One subsystem of EMBL GEMs Pseudomonas formosensis JCM 18415, a genome-scale metabolic model of Pseudomonas formosensis JCM 18415: 12 reactions and 15 genes.
The model file names no subsystems; reactions are grouped by the subsystem or pathway that their identifiers have in BiGG, VMH, KEGG or MetaCyc, so a group may be only a fragment of its pathway.

1. Alanyl aminopeptidase (cys-gly), EC 3.4.13.18
   Cys-Gly + H2O -> L-Cysteine + Glycine  (cytosol)
   Genes: WP_090535900.1 or WP_090537126.1 or WP_090540983.1

2. Cysteine Desulfhydrase, EC 4.4.1.8
   L-Cysteine + H2O -> Hydrogen sulfide + Ammonium + Pyruvate  (cytosol)
   Genes: WP_090538543.1

3. Cysteine synthase, EC 2.5.1.65
   O-Acetyl-L-serine + Hydrogen sulfide -> Acetate + L-Cysteine + H+  (cytosol)
   Genes: WP_090536177.1 or WP_090538561.1

4. Cysteine desulfurase
   L-Cysteine -> L-Alanine + Sulfur  (cytosol)
   Genes: WP_090540983.1

5. Sulfate adenyltransferase, EC 2.7.7.4
   ATP + GTP + H2O + Sulfate -> Adenosine 5'-phosphosulfate + GDP + Phosphate + Diphosphate  (cytosol)
   Genes: WP_090540766.1

6. Adenylyl-sulfate kinase, EC 2.7.1.25
   Adenosine 5'-phosphosulfate + ATP -> ADP + H+ + 3'-Phosphoadenylyl sulfate  (cytosol)

7. Phosphoadenylyl-sulfate reductase (thioredoxin), EC 1.8.4.8
   3'-Phosphoadenylyl sulfate + Reduced thioredoxin -> 2 H+ + Adenosine 3',5'-bisphosphate + Sulfite + Oxidized thioredoxin  (cytosol)
   Genes: WP_090538831.1

8. 3',5'-bisphosphate nucleotidase, EC 3.1.3.7
   H2O + Adenosine 3',5'-bisphosphate -> AMP + Phosphate  (cytosol)
   Genes: WP_090537766.1 or WP_090539037.1

9. Phosphoadenylyl-sulfate reductase (glutaredoxin), EC 1.8.4.8
   Glutaredoxin (reduced) + 3'-Phosphoadenylyl sulfate -> Glutaredoxin (oxidized) + 2 H+ + Adenosine 3',5'-bisphosphate + Sulfite  (cytosol)
   Genes: WP_090537578.1 or WP_090538818.1

10. Serine O-acetyltransferase, EC 2.3.1.30
   Acetyl-CoA + L-Serine <-> O-Acetyl-L-serine + CoA  (cytosol)
   Genes: WP_090538237.1 or WP_090540986.1

11. O-acetyl-L-serine sulfhydrylase, EC 2.5.1.47
   O-Acetyl-L-serine + Thiosulfate -> Acetate + S-Sulfo-L-cysteine  (cytosol)
   Genes: WP_090541208.1

12. S-sulfo-L-cysteine sulfite lyase
   2 Reduced glutathione + S-Sulfo-L-cysteine -> L-Cysteine + Oxidized glutathione + H+ + Sulfite  (cytosol)

Subsystem: Cysteine Metabolism